One subsystem of Glutamicibacter_sp__S15_bc15__testmultiplegenomes_RAST_fbamodel_SEED_model (TheMEMOLab/SalmonMicrobialGenomeAtlas_SMGA), a genome-scale metabolic model of Glutamicibacter sp.: 6 reactions and 4 genes.
The model file names no subsystems; reactions are grouped by the subsystem or pathway that their identifiers have in BiGG, VMH, KEGG or MetaCyc, so a group may be only a fragment of its pathway.

1. D arabino hex 3 ulose 6 phosphate isomerase, EC 5.3.1.27
   D-arabino-6-Phospho-hex-3-ulose ⇌ D-fructose-6-phosphate  (cytosol_0)
   Genes: Glutamicibacter_sp._S15_bc15__testmultiplegenomes.RAST.CDS.1203

2. ATP:D-fructose-6-phosphate 1-phosphotransferase, EC 2.7.1.11
   D-fructose-6-phosphate + ATP → D-fructose-1,6-bisphosphate + H+ + ADP  (cytosol_0)
   Genes: unknown gene

3. D-Fructose-1,6-bisphosphate 1-phosphohydrolase, EC 3.1.3.11
   H2O + D-fructose-1,6-bisphosphate → Phosphate + D-fructose-6-phosphate  (cytosol_0)
   Genes: Glutamicibacter_sp._S15_bc15__testmultiplegenomes.RAST.CDS.1301

4. D fructose 1 6 bisphosphate D glyceraldehyde 3 phosphate lyase glycerone phosphate forming, EC 4.1.2.13
   D-fructose-1,6-bisphosphate ⇌ Glycerone-phosphate + Glyceraldehyde3-phosphate  (cytosol_0)
   Genes: Glutamicibacter_sp._S15_bc15__testmultiplegenomes.RAST.CDS.724

5. S-(hydroxymethyl)glutathione synthase, EC 4.4.1.22
   GSH + Formaldehyde ⇌ S-(Hydroxymethyl)glutathione  (cytosol_0)
   Genes: unknown gene

6. S-(hydroxymethyl)glutathione dehydrogenase, EC 1.-.-.-, 1.1.1.284
   NAD + S-(Hydroxymethyl)glutathione ⇌ NADH + H+ + S-Formylglutathione  (cytosol_0)
   Genes: Glutamicibacter_sp._S15_bc15__testmultiplegenomes.RAST.CDS.316

Subsystem: Methane metabolism